EMBL GEMs Comamonas composti DSM 21721: Amino acids and related molecules
Organism: Comamonas composti DSM 21721
4 reactions and 1 gene.
The model file names no subsystems; reactions are grouped by the subsystem or pathway that their identifiers have in BiGG, VMH, KEGG or MetaCyc, so a group may be only a fragment of its pathway.

1. Arginase, EC 3.5.3.1
   L-Arginine + H2O → Urea + L Ornithine  (cytosol)
   Genes: WP_027015653.1

2. Ornithine transaminase, EC 2.6.1.13
   2-Oxoglutarate + L Ornithine → L-Glutamate + L-Glutamate 5-semialdehyde  (cytosol)

3. Methylmalonate semialdehyde dehydrogenase  acylating
   CoA + NAD+ + S Methylmalonate semialdehyde → CO2 + NADH + Propanoyl-CoA  (cytosol)

4. 5 deoxyribos 5 ylhomocysteinase, EC 4.4.1.21
   H2O + S-Ribosyl-L-homocysteine → L-Homocysteine + D-Ribose  (cytosol)